Pathway: Tryptophan metabolism - Siniperca chuatsi (mandarin fish)
KEGG pathway schu00380
Organism: Siniperca chuatsi (mandarin fish) (Eukaryotes > Animals > Fishes > other Teleostei)
The steps and any description are KEGG's general ones. This genome's genes are matched to them by orthology.
Class: Metabolism > Amino acid metabolism

Tryptophan metabolism, tryptophan => kynurenine => 2-aminomuconate (module M00038, complete in this genome):
Step 1: L-Tryptophan => L-Formylkynurenine. L-Tryptophan + Oxygen <=> L-Formylkynurenine (R00678, EC 1.13.11.11, 1.13.11.52). Catalysed by tryptophan 2,3-dioxygenase: tdo2a (122880621); indoleamine 2,3-dioxygenase: ido1 (122876973), 122884667.
Step 2: L-Formylkynurenine => L-Kynurenine. L-Formylkynurenine + H2O <=> Formate + L-Kynurenine (R01959, EC 3.5.1.9). Catalysed by arylformamidase: afmid (122873973).
Step 3: L-Kynurenine => 3-Hydroxy-L-kynurenine. L-Kynurenine + Oxygen + NADPH + H+ <=> 3-Hydroxy-L-kynurenine + NADP+ + H2O (R01960, EC 1.14.13.9). Catalysed by kynurenine 3-monooxygenase: 122884813.
Step 4: 3-Hydroxy-L-kynurenine => 3-Hydroxyanthranilate. 3-Hydroxy-L-kynurenine + H2O <=> 3-Hydroxyanthranilate + L-Alanine (R02668, EC 3.7.1.3). Catalysed by kynureninase: kynu (122872408).
Step 5: 3-Hydroxyanthranilate => 2-Amino-3-carboxymuconate semialdehyde. 3-Hydroxyanthranilate + Oxygen <=> 2-Amino-3-carboxymuconate semialdehyde (R02665, EC 1.13.11.6). Catalysed by 3-hydroxyanthranilate 3,4-dioxygenase: haao (122884318).
Step 6: 2-Amino-3-carboxymuconate semialdehyde => 2-Aminomuconate semialdehyde. 2-Amino-3-carboxymuconate semialdehyde <=> 2-Aminomuconate semialdehyde + CO2 (R04323, EC 4.1.1.45). Catalysed by aminocarboxymuconate-semialdehyde decarboxylase: acmsd (122885259).
Step 7: 2-Aminomuconate semialdehyde => 2-Aminomuconate. 2-Aminomuconate semialdehyde + NAD+ + H2O <=> 2-Aminomuconate + H+ + NADH (R03889, EC 1.2.1.32). Catalysed by aminomuconate-semialdehyde dehydrogenase: aldh8a1 (122862605).

Melatonin biosynthesis, animals, tryptophan => serotonin => melatonin (module M00037, complete in this genome):
Step 1: L-Tryptophan => 5-Hydroxy-L-tryptophan. Tetrahydrobiopterin + L-Tryptophan + Oxygen <=> 5-Hydroxy-L-tryptophan + Dihydrobiopterin + H2O (R01814, EC 1.14.16.4). Catalysed by tryptophan 5-monooxygenase: tph2 (122875262), tph1a (122875401).
Step 2: 5-Hydroxy-L-tryptophan => Serotonin. 5-Hydroxy-L-tryptophan <=> Serotonin + CO2 (R02701, EC 4.1.1.28). Catalysed by aromatic-L-amino-acid/L-tryptophan decarboxylase: ddc (122881150).
Step 3: Serotonin => N-Acetylserotonin. Acetyl-CoA + Serotonin <=> CoA + N-Acetylserotonin (R02911, EC 2.3.1.87). Catalysed by arylalkylamine N-acetyltransferase: aanat2 (122868535), 122869406, aanat1 (122873583).
Step 4: N-Acetylserotonin => Melatonin. S-Adenosyl-L-methionine + N-Acetylserotonin <=> S-Adenosyl-L-homocysteine + Melatonin (R03130, EC 2.1.1.4). Catalysed by acetylserotonin O-methyltransferase: asmt2 (122861388), asmt (122886038).

Further reactions:
  L-Tryptophan => Tryptamine. L-Tryptophan <=> Tryptamine + CO2 (R00685, EC 4.1.1.105, 4.1.1.28). Catalysed by aromatic-L-amino-acid/L-tryptophan decarboxylase: ddc.
  3-Hydroxyanthranilate => Cinnavalininate. 2 3-Hydroxyanthranilate + 4 Oxygen <=> Cinnavalininate + 2 Superoxide + 2 Hydrogen peroxide + 2 H+ (R02670, EC 1.11.1.6). Catalysed by catalase: cat (122875219).
  Indole-3-acetaldehyde => Indole-3-acetate. Indole-3-acetaldehyde + NAD+ + H2O <=> Indole-3-acetate + NADH + H+ (R02678, EC 1.2.1.3). Catalysed by aldehyde dehydrogenase (NAD+): aldh16a1 (122868394), 122878954, 122878955, 122880938, aldh3a2b (122888586); aldehyde dehydrogenase family 9 member A1: 122877642, aldh9a1b (122887538); aldehyde dehydrogenase family 7 member A1: aldh7a1 (122877887).
  L-Tryptophan => Indolepyruvate. L-Tryptophan + H2O + Oxygen <=> Indolepyruvate + Ammonia + Hydrogen peroxide (R00677, EC 1.4.3.2). Catalysed by L-amino-acid oxidase: 122870147, 122870148, il4i1 (122879528).
  L-Formylkynurenine => Formylanthranilate. L-Formylkynurenine + H2O <=> Formylanthranilate + L-Alanine (R03936, EC 3.7.1.3). Catalysed by kynureninase: kynu.
  Formylanthranilate => Anthranilate. Formylanthranilate + H2O <=> Formate + Anthranilate (R00988, EC 3.5.1.9). Catalysed by arylformamidase: afmid.
  L-Kynurenine => Anthranilate. L-Kynurenine + H2O <=> Anthranilate + L-Alanine (R00987, EC 3.7.1.3). Catalysed by kynureninase: kynu.
  L-Kynurenine => 4-(2-Aminophenyl)-2,4-dioxobutanoate. L-Kynurenine + 2-Oxoglutarate <=> 4-(2-Aminophenyl)-2,4-dioxobutanoate + L-Glutamate (R01956, EC 2.6.1.7). Catalysed by kynurenine---oxoglutarate transaminase / cysteine-S-conjugate beta-lyase / glutamine---phenylpyruvate transaminase: kyat1 (122866171), 122877274; kynurenine/2-aminoadipate aminotransferase: aadat (122870404).
  3-Hydroxy-L-kynurenine => 4-(2-Amino-3-hydroxyphenyl)-2,4-dioxobutanoate. 3-Hydroxy-L-kynurenine + 2-Oxoglutarate <=> 4-(2-Amino-3-hydroxyphenyl)-2,4-dioxobutanoate + L-Glutamate (R04171, EC 2.6.1.7). Catalysed by kynurenine---oxoglutarate transaminase / cysteine-S-conjugate beta-lyase / glutamine---phenylpyruvate transaminase: kyat1, 122877274; kynurenine/2-aminoadipate aminotransferase: aadat.
  3-Hydroxykynurenamine => 4,8-Dihydroxyquinoline. 3-Hydroxykynurenamine + Oxygen <=> 4,8-Dihydroxyquinoline + Ammonia + Hydrogen peroxide (R04907, EC 1.4.3.4). Catalysed by monoamine oxidase: si:ch211-127i16.2 (122865850), maoa (122885328).
  2-Oxoadipate => Glutaryl-CoA. 2-Oxoadipate + CoA + NAD+ <=> Glutaryl-CoA + CO2 + NADH + H+ (R01933, EC 1.2.1.-). Catalysed by dihydrolipoyl dehydrogenase: dldh (122874794); 2-oxoglutarate dehydrogenase E2 component (dihydrolipoamide succinyltransferase): dlst (122862415), 122863580; 2-oxoadipate dehydrogenase E1 component: dhtkd1 (122874246).
  Glutaryl-CoA => Crotonoyl-CoA. Glutaryl-CoA + Electron-transferring flavoprotein <=> Crotonoyl-CoA + Reduced electron-transferring flavoprotein + CO2 (R02488, EC 1.3.8.6). Catalysed by glutaryl-CoA dehydrogenase: gcdhb (122869464), gcdha (122873260).
  Crotonoyl-CoA => (S)-3-Hydroxybutanoyl-CoA. (S)-3-Hydroxybutanoyl-CoA <=> Crotonoyl-CoA + H2O (R03026, EC 4.2.1.17). Catalysed by enoyl-CoA hydratase: echs1 (122884594); enoyl-CoA hydratase / 3-hydroxyacyl-CoA dehydrogenase / 3,2-trans-enoyl-CoA isomerase: ehhadh (122885695); enoyl-CoA hydratase / long-chain 3-hydroxyacyl-CoA dehydrogenase: hadhab (122862313).
  (S)-3-Hydroxybutanoyl-CoA => Acetoacetyl-CoA. (S)-3-Hydroxybutanoyl-CoA + NAD+ <=> Acetoacetyl-CoA + NADH + H+ (R01975, EC 1.1.1.35). Catalysed by 3-hydroxyacyl-CoA dehydrogenase: hadh (122872870); enoyl-CoA hydratase / 3-hydroxyacyl-CoA dehydrogenase / 3,2-trans-enoyl-CoA isomerase: ehhadh.
  Acetoacetyl-CoA => Acetyl-CoA. 2 Acetyl-CoA <=> CoA + Acetoacetyl-CoA (R00238, EC 2.3.1.9). Catalysed by acetyl-CoA C-acetyltransferase: acat2 (122862608), acat1 (122888381).
  5-Hydroxy-L-tryptophan => 5-Hydroxy-N-formylkynurenine. 5-Hydroxy-L-tryptophan + Oxygen <=> 5-Hydroxy-N-formylkynurenine (R02702, EC 1.13.11.52). Catalysed by indoleamine 2,3-dioxygenase: ido1, 122884667.
  5-Hydroxy-N-formylkynurenine => 5-Hydroxykynurenine. 5-Hydroxy-N-formylkynurenine + H2O <=> 5-Hydroxykynurenine + Formate (R04911, EC 3.5.1.9). Catalysed by arylformamidase: afmid.
  5-Hydroxykynurenine => 5-Hydroxykynurenamine. 5-Hydroxykynurenamine + CO2 <=> 5-Hydroxykynurenine (R04909, EC 4.1.1.28). Catalysed by aromatic-L-amino-acid/L-tryptophan decarboxylase: ddc.
  5-Hydroxykynurenamine => 4,6-Dihydroxyquinoline. 5-Hydroxykynurenamine + H2O + Oxygen <=> 4,6-Dihydroxyquinoline + Ammonia + Hydrogen peroxide + H2O (R04908, EC 1.4.3.4). Catalysed by monoamine oxidase: si:ch211-127i16.2, maoa.
  Serotonin => 5-Hydroxyindoleacetaldehyde. Serotonin + H2O + Oxygen <=> 5-Hydroxyindoleacetaldehyde + Ammonia + Hydrogen peroxide (R02908, EC 1.4.3.4). Catalysed by monoamine oxidase: si:ch211-127i16.2, maoa.
  5-Hydroxyindoleacetaldehyde => 5-Hydroxyindoleacetate. 5-Hydroxyindoleacetaldehyde + NAD+ + H2O <=> 5-Hydroxyindoleacetate + H+ + NADH (R04903, EC 1.2.1.3). Catalysed by aldehyde dehydrogenase (NAD+): aldh16a1, 122878954, 122878955, 122880938, aldh3a2b; aldehyde dehydrogenase family 9 member A1: 122877642, aldh9a1b; aldehyde dehydrogenase family 7 member A1: aldh7a1.
  5-Hydroxyindoleacetate => 5-Methoxyindoleacetate. S-Adenosyl-L-methionine + 5-Hydroxyindoleacetate <=> S-Adenosyl-L-homocysteine + 5-Methoxyindoleacetate (R04905, EC 2.1.1.4). Catalysed by acetylserotonin O-methyltransferase: asmt2, asmt.
  5-Hydroxyindoleacetaldehyde => 5-Hydroxyindoleacetate. 5-Hydroxyindoleacetaldehyde + Oxygen + H2O <=> 5-Hydroxyindoleacetate + Hydrogen peroxide (R04904, EC 1.2.3.1). Catalysed by aldehyde oxidase: aox6 (122872407).
  Serotonin => Formyl-5-hydroxykynurenamine. Serotonin + Oxygen <=> Formyl-5-hydroxykynurenamine (R02909, EC 1.13.11.52). Catalysed by indoleamine 2,3-dioxygenase: ido1, 122884667.
  Melatonin => Formyl-N-acetyl-5-methoxykynurenamine. Melatonin + Oxygen <=> Formyl-N-acetyl-5-methoxykynurenamine (R03628, EC 1.13.11.52). Catalysed by indoleamine 2,3-dioxygenase: ido1, 122884667.
  Melatonin => 6-Hydroxymelatonin. Melatonin + [Reduced NADPH---hemoprotein reductase] + Oxygen <=> 6-Hydroxymelatonin + [Oxidized NADPH---hemoprotein reductase] + H2O (R03629, EC 1.14.14.1). Catalysed by cytochrome P450 family 1 subfamily B1: cyp1b1 (122884819).
  Tryptamine => Indole-3-acetaldehyde. Tryptamine + H2O + Oxygen <=> Indole-3-acetaldehyde + Ammonia + Hydrogen peroxide (R02173, EC 1.4.3.22, 1.4.3.4). Catalysed by monoamine oxidase: si:ch211-127i16.2, maoa; diamine oxidase: aoc1 (122866578).

Modules complete in this genome:
  Melatonin biosynthesis, animals, tryptophan => serotonin => melatonin (M00037)
  Tryptophan metabolism, tryptophan => kynurenine => 2-aminomuconate (M00038)
  NAD biosynthesis, tryptophan => quinolinate => NAD (M00912)
